Protein biosynthesis > organelle machinery > plastidial ribosome > large ribosomal subunit proteome > component psRPL12
Carica papaya, MapMan bin assignment (PLAZA 5.0)

Identifier: 17.7.2.1.10
Parent bin: Protein biosynthesis > organelle machinery > plastidial ribosome > large ribosomal subunit proteome

Genes assigned to this bin (1):
- Cpa.g.sc39.100
